beta-Alanine metabolism in Paenibacillus ottowii
Subsystem of 2315729.3 (emmamglass/ProbioticsAndWomensHealth), a genome-scale metabolic model of Paenibacillus ottowii. It holds 7 reactions and 7 genes.
The model file names no subsystems; reactions are grouped by the subsystem or pathway that their identifiers have in BiGG, VMH, KEGG or MetaCyc, so a group may be only a fragment of its pathway.
Gene identifiers with a prefix, such as ppm:PPSC2_00395, appear to be sequence matches in KEGG and can belong to other species.

reaction | equation | compartment | EC | gene rule | PMID
rxn31895_c: 3-aminopropanal:NAD+ oxidoreductase | 3-Aminopropanal + H2O + NAD ⇌ beta-Alanine + NADH + 2 H+ | cytosol | 1.2.1.-, 1.2.1.19, 1.2.1.3 | ppm:PPSC2_00395 or ppq:PPSQR21_037100 | -
rxn35352_c: Pantoate:Beta-Alanine Ligase (Amp-Forming) | ATP + beta-Alanine + Pantoate → PAN + PPi + AMP + 2 H+ | cytosol | 6.3.2.1 | ppm:PPSC2_14435 | -
rxn28267_c: 3-Aminopropanoate:2-oxoglutarate aminotransferase | 2-Oxoglutarate + beta-Alanine ⇌ L-Glutamate + 3-Oxopropanoate | cytosol | 2.6.1.19, 2.6.1.55 | cdrk:B9W14_21205 | -
rxn23817_c: 3-Oxopropanoate:NAD+ oxidoreductase (decarboxylating, | 3-Oxopropanoate + NAD + CoA ⇌ NADH + CO2 + Acetyl-CoA | cytosol | 1.2.1.18, 1.2.1.27 | nha:Nham_2559 | -
rxn37807_c: 3-Oxopropanoate:NADP+ oxidoreductase (decarboxylating, | NADP + CoA + 3-Oxopropanoate ⇌ NADPH + CO2 + Acetyl-CoA | cytosol | 1.2.1.18 | nha:Nham_2559 | -
rxn32064_c: 3-Hydroxypropionyl-CoA hydro-lyase | 3-Hydroxypropanoyl-CoA ⇌ H2O + Acrylyl-CoA | cytosol | 4.2.1.116, 4.2.1.17 | dex:HWD60_13890 | -
rxn00346_c: L-Aspartate 1-Carboxy-Lyase (Beta-Alanine-Forming) | L-Aspartate + H+ → beta-Alanine + CO2 | cytosol | 4.1.1.11, 4.1.1.15 | ppm:PPSC2_14430 | -